Organism: Gossypium hirsutum
Source: MapMan bin assignment (PLAZA 5.0)

Genes assigned to this bin (2):
- Gohir.D08G250500
- Gohir.A08G230100

MapMan bin: Amino acid metabolism > biosynthesis > aspartate family > aspartate-derived amino acids > bifunctional homoserine dehydrogenase and aspartate kinase
Identifier: 4.1.2.2.4
Parent bin: Amino acid metabolism > biosynthesis > aspartate family > aspartate-derived amino acids
